Gluconeogenesis in Frateuria aurantia DSM 6220

Class: Carbohydrate biosynthesis. Proteins placed by automatic annotation (unreviewed entries).

Member: fructose-bisphosphatase (EC 3.1.3.11). Genes: fbp (Fraau_0024, H8KZ44)
  beta-D-fructose 1,6-bisphosphate + H2O = beta-D-fructose 6-phosphate + phosphate [RHEA:11064]
Member: pyruvate, water dikinase (EC 2.7.9.2). Genes: Fraau_2541 (H8L6X9)
  pyruvate + ATP + H2O = phosphoenolpyruvate + AMP + phosphate + 2 H(+) [RHEA:11364]
Member: glucose-6-phosphate isomerase (EC 5.3.1.9). Genes: pgi (Fraau_0541, H8L4V0), pgi (Fraau_0546, H8L4V5)
  alpha-D-glucose 6-phosphate = beta-D-fructose 6-phosphate [RHEA:11816]
Member: triose-phosphate isomerase (EC 5.3.1.1). Genes: tpiA (Fraau_1991, H8L1W6)
  D-glyceraldehyde 3-phosphate = dihydroxyacetone phosphate [RHEA:18585]
